Pathway: Phosphatidylinositol signaling system - Rousettus aegyptiacus (Egyptian rousette)
KEGG pathway ray04070
Organism: Rousettus aegyptiacus (Egyptian rousette) (Eukaryotes > Animals > Mammals > Chiroptera)
The steps and any description are KEGG's general ones. This genome's genes are matched to them by orthology.
Class: Environmental Information Processing > Signal transduction

Reactions
- 1D-myo-Inositol 3-phosphate => myo-Inositol. 1D-myo-Inositol 3-phosphate + H2O <=> myo-Inositol + Orthophosphate (R01187, EC 3.1.3.25). Catalysed by myo-inositol-1(or 4)-monophosphatase: IMPA2 (107497725), IMPA1 (107514093).
- myo-Inositol + CDP-diacylglycerol => 1-Phosphatidyl-D-myo-inositol. CDP-diacylglycerol + myo-Inositol <=> CMP + 1-Phosphatidyl-D-myo-inositol (R01802, EC 2.7.8.11). Catalysed by CDP-diacylglycerol--inositol 3-phosphatidyltransferase: CDIPT (107515853).
- 1-Phosphatidyl-D-myo-inositol => 1,2-Diacyl-sn-glycerol + Inositol 1-phosphate. 1-Phosphatidyl-D-myo-inositol + H2O <=> Inositol 1-phosphate + 1,2-Diacyl-sn-glycerol (R03332, EC 3.1.4.11). Catalysed by phosphatidylinositol phospholipase C, gamma-1: PLCG1 (107506741); phosphatidylinositol phospholipase C, delta: PLCD1 (107499598), PLCD3 (107508158), PLCD4 (107516722); phosphatidylinositol phospholipase C, beta: PLCB3 (107497081), PLCB1 (107506114), PLCB2 (107514464), PLCB4 (107519930); phosphatidylinositol phospholipase C, gamma-2: PLCG2 (107521319); phosphatidylinositol phospholipase C, epsilon: PLCE1 (107520393); phosphatidylinositol phospholipase C, zeta: PLCZ1 (107499675).
- Inositol 1-phosphate => myo-Inositol. Inositol 1-phosphate + H2O <=> myo-Inositol + Orthophosphate (R01185, EC 3.1.3.25). Catalysed by myo-inositol-1(or 4)-monophosphatase: IMPA2, IMPA1.
- 1,2-Diacyl-sn-glycerol => Phosphatidate. ATP + 1,2-Diacyl-sn-glycerol <=> ADP + Phosphatidate (R02240, EC 2.7.1.107). Catalysed by diacylglycerol kinase (ATP): DGKI (107499061), DGKD (107505003), DGKB (107507805), DGKZ (107511863), DGKK (107514994), DGKE (107515792), DGKH (107517440), DGKQ (107518006), DGKG (107518247), DGKA (107521253), DGKB (107521305).
- Phosphatidate => CDP-diacylglycerol. CTP + Phosphatidate <=> Diphosphate + CDP-diacylglycerol (R01799, EC 2.7.7.41). Catalysed by phosphatidate cytidylyltransferase: CDS2 (107501646), CDS1 (107516445).
- 1-Phosphatidyl-D-myo-inositol => 1-Phosphatidyl-1D-myo-inositol 4-phosphate. ATP + 1-Phosphatidyl-D-myo-inositol <=> ADP + 1-Phosphatidyl-1D-myo-inositol 4-phosphate (R03361, EC 2.7.1.67). Catalysed by phosphatidylinositol 4-kinase A: PI4KA (107497831); phosphatidylinositol 4-kinase type 2: PI4K2B (107515715), PI4K2A (107520425); phosphatidylinositol 4-kinase B: PI4KB (107499007).
- 1-Phosphatidyl-1D-myo-inositol 4-phosphate => 1-Phosphatidyl-D-myo-inositol 4,5-bisphosphate. ATP + 1-Phosphatidyl-1D-myo-inositol 4-phosphate <=> ADP + 1-Phosphatidyl-D-myo-inositol 4,5-bisphosphate (R03469, EC 2.7.1.68). Catalysed by 1-phosphatidylinositol-4-phosphate 5-kinase: PIP5K1A (107498996), PIP5K1B (107505403), PIP5K1C (107520114).
- 1-Phosphatidyl-D-myo-inositol 4,5-bisphosphate => D-myo-Inositol 1,4,5-trisphosphate + 1,2-Diacyl-sn-glycerol. 1-Phosphatidyl-D-myo-inositol 4,5-bisphosphate + H2O <=> D-myo-Inositol 1,4,5-trisphosphate + 1,2-Diacyl-sn-glycerol (R03435, EC 3.1.4.11). Catalysed by phosphatidylinositol phospholipase C, gamma-1: PLCG1; phosphatidylinositol phospholipase C, delta: PLCD1, PLCD3, PLCD4; phosphatidylinositol phospholipase C, beta: PLCB3, PLCB1, PLCB2, PLCB4; phosphatidylinositol phospholipase C, gamma-2: PLCG2; phosphatidylinositol phospholipase C, epsilon: PLCE1; phosphatidylinositol phospholipase C, zeta: PLCZ1.
- D-myo-Inositol 1,4,5-trisphosphate => 1D-myo-Inositol 1,4-bisphosphate. D-myo-Inositol 1,4,5-trisphosphate + H2O <=> 1D-myo-Inositol 1,4-bisphosphate + Orthophosphate (R03394, EC 3.1.3.56). Catalysed by inositol polyphosphate 5-phosphatase INPP5A: INPP5A (107517147).
- 1D-myo-Inositol 1,4-bisphosphate => myo-Inositol 4-phosphate. 1D-myo-Inositol 1,3,4-trisphosphate + H2O <=> D-myo-Inositol 3,4-bisphosphate + Orthophosphate (R03427, EC 3.1.3.57). Catalysed by inositol polyphosphate 1-phosphatase: INPP1 (107511589).
- myo-Inositol 4-phosphate => myo-Inositol. myo-Inositol 4-phosphate + H2O <=> myo-Inositol + Orthophosphate (R01186, EC 3.1.3.25). Catalysed by myo-inositol-1(or 4)-monophosphatase: IMPA2, IMPA1.
- D-myo-Inositol 1,4,5-trisphosphate => 1D-myo-Inositol 1,3,4,5-tetrakisphosphate. ATP + D-myo-Inositol 1,4,5-trisphosphate <=> ADP + 1D-myo-Inositol 1,3,4,5-tetrakisphosphate (R03433, EC 2.7.1.127). Catalysed by 1D-myo-inositol-triphosphate 3-kinase: ITPKA (107514499), ITPKB (107517086), ITPKC (107521786).
- 1D-myo-Inositol 1,3,4,5-tetrakisphosphate => 1D-myo-Inositol 1,3,4-trisphosphate. 1D-myo-Inositol 1,3,4,5-tetrakisphosphate + H2O <=> 1D-myo-Inositol 1,3,4-trisphosphate + Orthophosphate (R03430, EC 3.1.3.56). Catalysed by inositol polyphosphate 5-phosphatase INPP5A: INPP5A.
- 1D-myo-Inositol 1,3,4-trisphosphate => D-myo-Inositol 3,4-bisphosphate. 1D-myo-Inositol 1,4-bisphosphate + H2O <=> myo-Inositol 4-phosphate + Orthophosphate (R03393, EC 3.1.3.57). Catalysed by inositol polyphosphate 1-phosphatase: INPP1.
- 1D-myo-Inositol 1,3,4-trisphosphate => 1D-myo-Inositol 1,3,4,6-tetrakisphosphate. ATP + 1D-myo-Inositol 1,3,4-trisphosphate <=> ADP + 1D-myo-Inositol 1,3,4,6-tetrakisphosphate (R03429, EC 2.7.1.159). Catalysed by inositol-1,3,4-trisphosphate 5/6-kinase / inositol-tetrakisphosphate 1-kinase: ITPK1 (107511245).
- 1D-myo-Inositol 1,3,4,6-tetrakisphosphate => 1D-myo-Inositol 1,3,4,5,6-pentakisphosphate. ATP + 1D-myo-Inositol 1,3,4,6-tetrakisphosphate <=> ADP + 1D-myo-Inositol 1,3,4,5,6-pentakisphosphate (R03478, EC 2.7.1.140). Catalysed by inositol-polyphosphate multikinase: IPMK (107501472).
- 1D-myo-Inositol 1,3,4,5,6-pentakisphosphate => Phytic acid. Phytic acid + ADP <=> 1D-myo-Inositol 1,3,4,5,6-pentakisphosphate + ATP (R05202, EC 2.7.1.158). Catalysed by inositol-pentakisphosphate 2-kinase: IPPK (107502047).
- Phytic acid => 1-Diphosinositol pentakisphosphate. ATP + Phytic acid <=> ADP + 1-Diphosinositol pentakisphosphate (R05799, EC 2.7.4.24). Catalysed by inositol-hexakisphosphate/diphosphoinositol-pentakisphosphate 1-kinase: PPIP5K2 (107509148), PPIP5K1 (107510949).
- 1-Diphosinositol pentakisphosphate => 1D-myo-Inositol 1,5-bis(diphosphate) 2,3,4,6-tetrakisphosphate. ATP + 1-Diphosinositol pentakisphosphate <=> ADP + 1D-myo-Inositol 1,5-bis(diphosphate) 2,3,4,6-tetrakisphosphate (R10548, EC 2.7.4.21). Catalysed by inositol-hexakisphosphate 5-kinase: IP6K3 (107511966), IP6K2 (107513325), IP6K1 (107513359).
- Phytic acid => 5-PP-InsP5. ATP + Phytic acid <=> ADP + 5-PP-InsP5 (R09087, EC 2.7.4.21). Catalysed by inositol-hexakisphosphate 5-kinase: IP6K3, IP6K2, IP6K1.
- 5-PP-InsP5 => 1D-myo-Inositol 1,5-bis(diphosphate) 2,3,4,6-tetrakisphosphate. ATP + 5-PP-InsP5 <=> ADP + 1D-myo-Inositol 1,5-bis(diphosphate) 2,3,4,6-tetrakisphosphate (R08964, EC 2.7.4.24). Catalysed by inositol-hexakisphosphate/diphosphoinositol-pentakisphosphate 1-kinase: PPIP5K2, PPIP5K1.
- 1D-myo-Inositol 1,3,4-trisphosphate => D-myo-Inositol 1,3-bisphosphate. 1D-myo-Inositol 1,3,4-trisphosphate + H2O <=> D-myo-Inositol 1,3-bisphosphate + Orthophosphate (R10950, EC 3.1.3.66). Catalysed by inositol polyphosphate-4-phosphatase: INPP4B (107499261), INPP4A (107509976).
- D-myo-Inositol 1,3-bisphosphate => Inositol 1-phosphate. D-myo-Inositol 1,3-bisphosphate + H2O <=> Inositol 1-phosphate + Orthophosphate (R03330, EC 3.1.3.64). Catalysed by myotubularin: MTM1 (107499484).
- 1D-myo-Inositol 1,3,4,5-tetrakisphosphate => 1D-myo-Inositol 1,3,4,5,6-pentakisphosphate. ATP + 1D-myo-Inositol 1,3,4,5-tetrakisphosphate <=> ADP + 1D-myo-Inositol 1,3,4,5,6-pentakisphosphate (R10953, EC 2.7.1.151). Catalysed by inositol-polyphosphate multikinase: IPMK.
- D-myo-Inositol 1,4,5-trisphosphate => 1D-myo-Inositol 1,4,5,6-tetrakisphosphate. ATP + D-myo-Inositol 1,4,5-trisphosphate <=> ADP + 1D-myo-Inositol 1,4,5,6-tetrakisphosphate (R05800, EC 2.7.1.151). Catalysed by inositol-polyphosphate multikinase: IPMK.
- 1D-myo-Inositol 1,4,5,6-tetrakisphosphate => 1D-myo-Inositol 1,3,4,5,6-pentakisphosphate. ATP + 1D-myo-Inositol 1,4,5,6-tetrakisphosphate <=> ADP + 1D-myo-Inositol 1,3,4,5,6-pentakisphosphate (R05801, EC 2.7.1.151). Catalysed by inositol-polyphosphate multikinase: IPMK.
- 1-Phosphatidyl-D-myo-inositol 4,5-bisphosphate => 1-Phosphatidyl-1D-myo-inositol 4-phosphate. 1-Phosphatidyl-D-myo-inositol 4,5-bisphosphate + H2O <=> 1-Phosphatidyl-1D-myo-inositol 4-phosphate + Orthophosphate (R04404, EC 3.1.3.36). Catalysed by inositol polyphosphate 5-phosphatase INPP5B/F: OCRL (107514753), INPP5B (107517058); inositol polyphosphate 5-phosphatase INPP5E: INPP5E (107514878); synaptojanin: SYNJ1 (107519571), SYNJ2 (107519775).
- 1-Phosphatidyl-1D-myo-inositol 4-phosphate => 1-Phosphatidyl-1D-myo-inositol 3,4-bisphosphate. ATP + 1-Phosphatidyl-1D-myo-inositol 4-phosphate <=> ADP + 1-Phosphatidyl-1D-myo-inositol 3,4-bisphosphate (R05795, EC 2.7.1.154). Catalysed by phosphatidylinositol-4-phosphate 3-kinase: PIK3C2G (107499672), PIK3C2A (107508035), PIK3C2B (107508392); phosphoinositide-3-kinase regulatory subunit alpha/beta/delta: PIK3R1 (107498704), 107517899, PIK3R2 (107521668).
- 1-Phosphatidyl-1D-myo-inositol 3,4-bisphosphate => 1-Phosphatidyl-1D-myo-inositol 3-phosphate. D-myo-Inositol 3,4-bisphosphate + H2O <=> 1D-myo-Inositol 3-phosphate + Orthophosphate (R04372, EC 3.1.3.66). Catalysed by inositol polyphosphate-4-phosphatase: INPP4B, INPP4A.
- 1-Phosphatidyl-1D-myo-inositol 3-phosphate => 1-Phosphatidyl-D-myo-inositol. 1-Phosphatidyl-1D-myo-inositol 3-phosphate + H2O <=> 1-Phosphatidyl-D-myo-inositol + Orthophosphate (R03363, EC 3.1.3.64, 3.1.3.67). Catalysed by myotubularin: MTM1; phosphatidylinositol-3,4,5-trisphosphate 3-phosphatase and dual-specificity protein phosphatase PTEN: PTEN (107501760).
- 1-Phosphatidyl-D-myo-inositol => 1-Phosphatidyl-1D-myo-inositol 3-phosphate. ATP + 1-Phosphatidyl-D-myo-inositol <=> ADP + 1-Phosphatidyl-1D-myo-inositol 3-phosphate (R03362, EC 2.7.1.137, 2.7.1.154). Catalysed by phosphatidylinositol 3-kinase: PIK3C3 (107500133); phosphatidylinositol-4-phosphate 3-kinase: PIK3C2G, PIK3C2A, PIK3C2B; phosphoinositide-3-kinase regulatory subunit alpha/beta/delta: PIK3R1, 107517899, PIK3R2.
- 1-Phosphatidyl-1D-myo-inositol 3-phosphate => 1-Phosphatidyl-1D-myo-inositol 3,5-bisphosphate. ATP + 1-Phosphatidyl-1D-myo-inositol 3-phosphate <=> ADP + 1-Phosphatidyl-1D-myo-inositol 3,5-bisphosphate (R05802, EC 2.7.1.150). Catalysed by 1-phosphatidylinositol-3-phosphate 5-kinase: PIKFYVE (107505156).
- 1-Phosphatidyl-1D-myo-inositol 3,5-bisphosphate => 1-Phosphatidyl-1D-myo-inositol 5-phosphate. 1-Phosphatidyl-1D-myo-inositol 3,5-bisphosphate + H2O <=> 1-Phosphatidyl-1D-myo-inositol 5-phosphate + Orthophosphate (R10928, EC 3.1.3.95). Catalysed by myotubularin: MTM1; myotubularin-related protein 1/2: MTMR1 (107499476), MTMR2 (107518361); myotubularin-related protein 3/4: MTMR4 (107499161), MTMR3 (107520469); myotubularin-related protein 6/7/8: MTMR8 (107499329), MTMR7 (107502566), MTMR6 (107520898); myotubularin-related protein 14: MTMR14 (107504877).
- 1-Phosphatidyl-1D-myo-inositol 5-phosphate => 1-Phosphatidyl-D-myo-inositol 4,5-bisphosphate. ATP + 1-Phosphatidyl-1D-myo-inositol 5-phosphate <=> ADP + 1-Phosphatidyl-D-myo-inositol 4,5-bisphosphate (R05803, EC 2.7.1.149). Catalysed by 1-phosphatidylinositol-5-phosphate 4-kinase: PIP4K2A (107499962), PIP4K2C (107501509), PIP4K2B (107520677).
- 1-Phosphatidyl-D-myo-inositol 4,5-bisphosphate => Phosphatidylinositol-3,4,5-trisphosphate. ATP + 1-Phosphatidyl-D-myo-inositol 4,5-bisphosphate <=> ADP + Phosphatidylinositol-3,4,5-trisphosphate (R04545, EC 2.7.1.153). Catalysed by phosphatidylinositol-4,5-bisphosphate 3-kinase catalytic subunit alpha/beta/delta: PIK3CB (107513958), PIK3CA (107517828), PIK3CD (107520152); phosphoinositide-3-kinase regulatory subunit alpha/beta/delta: PIK3R1, 107517899, PIK3R2.
- Phosphatidylinositol-3,4,5-trisphosphate => 1-Phosphatidyl-D-myo-inositol 4,5-bisphosphate. Phosphatidylinositol-3,4,5-trisphosphate + H2O <=> 1-Phosphatidyl-D-myo-inositol 4,5-bisphosphate + Orthophosphate (R04513, EC 3.1.3.67). Catalysed by phosphatidylinositol-3,4,5-trisphosphate 3-phosphatase and dual-specificity protein phosphatase PTEN: PTEN.
- 1-Phosphatidyl-D-myo-inositol 4,5-bisphosphate => 1-Phosphatidyl-1D-myo-inositol 5-phosphate. 1-Phosphatidyl-D-myo-inositol 4,5-bisphosphate + H2O <=> 1-Phosphatidyl-1D-myo-inositol 5-phosphate + Orthophosphate (R08981, EC 3.1.3.78). Catalysed by phosphatidylinositol-4,5-bisphosphate 4-phosphatase: PIP4P2 (107507437), PIP4P1 (107521160).
- Phosphatidylinositol-3,4,5-trisphosphate => 1-Phosphatidyl-1D-myo-inositol 3,4-bisphosphate. Phosphatidylinositol-3,4,5-trisphosphate + H2O <=> 1-Phosphatidyl-1D-myo-inositol 3,4-bisphosphate + Orthophosphate (R09827, EC 3.1.3.36, 3.1.3.86). Catalysed by inositol polyphosphate 5-phosphatase INPP5B/F: OCRL, INPP5B; phosphatidylinositol-3,4,5-trisphosphate 5-phosphatase 1: INPP5D (107504998); phosphatidylinositol-3,4,5-trisphosphate 5-phosphatase 2: INPPL1 (107517370); inositol polyphosphate 5-phosphatase INPP5E: INPP5E; synaptojanin: SYNJ1, SYNJ2.
- 1-Phosphatidyl-1D-myo-inositol 3,4-bisphosphate => 1-Phosphatidyl-1D-myo-inositol 4-phosphate. 1-Phosphatidyl-1D-myo-inositol 3,4-bisphosphate + H2O <=> 1-Phosphatidyl-1D-myo-inositol 4-phosphate + Orthophosphate (R06875, EC 3.1.3.64). Catalysed by myotubularin: MTM1.
- 1-Phosphatidyl-1D-myo-inositol 4-phosphate => 1,2-Diacyl-sn-glycerol + 1D-myo-Inositol 1,4-bisphosphate. 1-Phosphatidyl-1D-myo-inositol 4-phosphate + H2O <=> 1D-myo-Inositol 1,4-bisphosphate + 1,2-Diacyl-sn-glycerol (R10952, EC 3.1.4.11). Catalysed by phosphatidylinositol phospholipase C, gamma-1: PLCG1; phosphatidylinositol phospholipase C, delta: PLCD1, PLCD3, PLCD4; phosphatidylinositol phospholipase C, beta: PLCB3, PLCB1, PLCB2, PLCB4; phosphatidylinositol phospholipase C, gamma-2: PLCG2; phosphatidylinositol phospholipase C, epsilon: PLCE1; phosphatidylinositol phospholipase C, zeta: PLCZ1.
- 1-Phosphatidyl-1D-myo-inositol 4-phosphate => 1-Phosphatidyl-D-myo-inositol. 1-Phosphatidyl-1D-myo-inositol 4-phosphate + H2O <=> 1-Phosphatidyl-D-myo-inositol + Orthophosphate (R11680, EC 3.1.3.-). Catalysed by phosphatidylinositol 4-phosphatase: SACM1L (107509088); phosphatidylinositol 4-phosphatase: INPP5F (107513007).
- 1-Phosphatidyl-D-myo-inositol => 1-Phosphatidyl-1D-myo-inositol 5-phosphate. ATP + 1-Phosphatidyl-D-myo-inositol <=> ADP + 1-Phosphatidyl-1D-myo-inositol 5-phosphate (R10951, EC 2.7.1.150). Catalysed by 1-phosphatidylinositol-3-phosphate 5-kinase: PIKFYVE.

Other genes on the map
- 107501627: calmodulin-like protein 5 [K02183]
- CALML4 (107508927): calmodulin-like protein 4 isoform X2 [K02183]
- CALM2 (107509556): calmodulin-2 [K02183]
- CALM1 (107515457): calmodulin-1 [K02183]
- CALM3 (107516034): calmodulin-3 [K02183]
- CALML6 (118604038): calmodulin-like protein 6 [K02183]
- PRKCA (107510307): protein kinase C alpha type isoform X1 [K02677; EC 2.7.11.13]
- ITPR1 (107504134): inositol 1,4,5-trisphosphate receptor type 1 isoform X1 [K04958]
- ITPR2 (107497427): inositol 1,4,5-trisphosphate receptor type 2 isoform X1 [K04959]
- ITPR3 (107511965): inositol 1,4,5-trisphosphate receptor type 3 isoform X1 [K04960]
- BPNT2 (107500729): inositol monophosphatase 3 [K15759; EC 3.1.3.7]
- PRKCB (107516091): protein kinase C beta type isoform X1 [K19662; EC 2.7.11.13]
- PRKCG (107503061): protein kinase C gamma type isoform X2 [K19663; EC 2.7.11.13]
